Glycerolipid metabolism in Takifugu rubripes (part 2 of 2)

Class: Lipid metabolism. Proteins placed by automatic annotation (unreviewed entries).

Member: diacylglycerol kinase (ATP) (EC 2.7.1.107); acylglycerol kinase (EC 2.7.1.94); ceramide kinase (EC 2.7.1.138). Genes: agk (A0A674M8Z7)
  1,2-di-(9Z-octadecenoyl)-sn-glycerol + ATP = 1,2-di-(9Z-octadecenoyl)-sn-glycero-3-phosphate + ADP + H(+) [RHEA:40327]
  a 1,2-diacyl-sn-glycerol + ATP = a 1,2-diacyl-sn-glycero-3-phosphate + ADP + H(+) [RHEA:10272]
  a 1-acyl-sn-glycerol + ATP = a 1-acyl-sn-glycero-3-phosphate + ADP + H(+) [RHEA:33747]
  1-(5Z,8Z,11Z,14Z-eicosatetraenoyl)-sn-glycerol + ATP = 1-(5Z,8Z,11Z,14Z-eicosatetraenoyl)-sn-glycero-3-phosphate + ADP + H(+) [RHEA:43328]
  a 2-acylglycerol + ATP = a 2-acyl-sn-glycerol 3-phosphate + ADP + H(+) [RHEA:39847]
  1-hexadecanoyl-sn-glycerol + ATP = 1-hexadecanoyl-sn-glycero-3-phosphate + ADP + H(+) [RHEA:43308]
  N-(hexanoyl)sphing-4-enine + ATP = N-hexanoylsphing-4-enine 1-phosphate + ADP + H(+) [RHEA:43312]
  2-(5Z,8Z,11Z,14Z-eicosatetraenoyl)-glycerol + ATP = 2-(5Z,8Z,11Z,14Z-eicosatetraenoyl)-sn-glycero-3-phosphate + ADP + H(+) [RHEA:43316]
  a monoacylglycerol + ATP = a monoacyl-sn-glycero-3-phosphate + ADP + H(+) [RHEA:19293]
  an N-acylsphing-4-enine + ATP = an N-acylsphing-4-enine 1-phosphate + ADP + H(+) [RHEA:17929]
  1-(9Z-octadecenoyl)-sn-glycerol + ATP = 1-(9Z-octadecenoyl)-sn-glycero-3-phosphate + ADP + H(+) [RHEA:41079]
Member: diacylglycerol kinase (ATP) (EC 2.7.1.107). Genes: LOC101068375 (H2S4D1)
  1,2-di-(9Z-octadecenoyl)-sn-glycerol + ATP = 1,2-di-(9Z-octadecenoyl)-sn-glycero-3-phosphate + ADP + H(+) [RHEA:40327]
  a 1,2-diacyl-sn-glycerol + ATP = a 1,2-diacyl-sn-glycero-3-phosphate + ADP + H(+) [RHEA:10272]
  1-octadecanoyl-2-(5Z,8Z,11Z,14Z-eicosatetraenoyl)-sn-glycerol + ATP = 1-octadecanoyl-2-(5Z,8Z,11Z,14Z-eicosatetraenoyl)-sn-glycero-3-phosphate + ADP + H(+) [RHEA:40323]
Member: diacylglycerol kinase (ATP) (EC 2.7.1.107). Genes: dgkg (H2UVA2), dgkaa (A0A674NUR0)
  1,2-di-(9Z-octadecenoyl)-sn-glycerol + ATP = 1,2-di-(9Z-octadecenoyl)-sn-glycero-3-phosphate + ADP + H(+) [RHEA:40327]
  a 1,2-diacyl-sn-glycerol + ATP = a 1,2-diacyl-sn-glycero-3-phosphate + ADP + H(+) [RHEA:10272]
  1-octadecanoyl-2-(5Z,8Z,11Z,14Z-eicosatetraenoyl)-sn-glycerol + ATP = 1-octadecanoyl-2-(5Z,8Z,11Z,14Z-eicosatetraenoyl)-sn-glycero-3-phosphate + ADP + H(+) [RHEA:40323]
  1,2-didecanoyl-sn-glycerol + ATP = 1,2-didecanoyl-sn-glycero-3-phosphate + ADP + H(+) [RHEA:43428]
Member: diacylglycerol kinase (ATP) (EC 2.7.1.107); alkylglycerol kinase (EC 2.7.1.93). Genes: dgkzb (H2UA90)
  1,2-di-(9Z-octadecenoyl)-sn-glycerol + ATP = 1,2-di-(9Z-octadecenoyl)-sn-glycero-3-phosphate + ADP + H(+) [RHEA:40327]
  a 1,2-diacyl-sn-glycerol + ATP = a 1,2-diacyl-sn-glycero-3-phosphate + ADP + H(+) [RHEA:10272]
  1-octadecanoyl-2-(5Z,8Z,11Z,14Z-eicosatetraenoyl)-sn-glycerol + ATP = 1-octadecanoyl-2-(5Z,8Z,11Z,14Z-eicosatetraenoyl)-sn-glycero-3-phosphate + ADP + H(+) [RHEA:40323]
  1,2-didecanoyl-sn-glycerol + ATP = 1,2-didecanoyl-sn-glycero-3-phosphate + ADP + H(+) [RHEA:43428]
  a 1-O-alkyl-sn-glycerol + ATP = a 1-O-alkyl-sn-glycero-3-phosphate + ADP + H(+) [RHEA:16937]
  1-O-hexadecyl-2-acetyl-sn-glycerol + ATP = 1-O-hexadecyl-2-acetyl-sn-glycero-3-phosphate + ADP + H(+) [RHEA:41676]
  1-O-alkyl-2-acyl-sn-glycerol + ATP = 1-O-alkyl-2-acyl-sn-glycero-3-phosphate + ADP + H(+) [RHEA:44072]
  1-O-hexadecyl-sn-glycerol + ATP = 1-O-hexadecyl-sn-glycero-3-phosphate + ADP + H(+) [RHEA:41672]
  1-O-hexadecyl-2-(9Z-octadecenoyl)-sn-glycerol + ATP = 1-O-hexadecyl-2-(9Z-octadecenoyl)-sn-glycero-3-phosphate + ADP + H(+) [RHEA:40407]
  1-O-hexadecyl-2-(5Z,8Z,11Z,14Z-eicosatetraenoyl)-sn-glycerol + ATP = 1-O-hexadecyl-2-(5Z,8Z,11Z,14Z-eicosatetraenoyl)-sn-glycero-3-phosphate + ADP + H(+) [RHEA:40403]
  1-hexadecanoyl-2-(9Z-octadecenoyl)-sn-glycerol + ATP = 1-hexadecanoyl-2-(9Z-octadecenoyl)-sn-glycero-3-phosphate + ADP + H(+) [RHEA:43416]
  1,2-di-(5Z,8Z,11Z,14Z)-eicosatetraenoyl-sn-glycerol + ATP = 1,2-di-(5Z,8Z,11Z,14Z)-eicosatetraenoyl-sn-glycero-3-phosphate + ADP + H(+) [RHEA:40351]
  1-hexadecanoyl-2-(5Z,8Z,11Z,14Z-eicosatetraenoyl)-sn-glycerol + ATP = 1-hexadecanoyl-2-(5Z,8Z,11Z,14Z-eicosatetraenoyl)-sn-glycero-3-phosphate + ADP + H(+) [RHEA:40335]
  1-eicosanoyl-2-(5Z,8Z,11Z,14Z)-eicosatetraenoyl-sn-glycerol + ATP = 1-eicosanoyl-2-(5Z,8Z,11Z,14Z)-eicosatetraenoyl-sn-glycero-3-phosphate + ADP + H(+) [RHEA:40331]
  1-octadecanoyl-2-(4Z,7Z,10Z,13Z,16Z,19Z-docosahexaenoyl)-sn-glycerol + ATP = 1-octadecanoyl-2-(4Z,7Z,10Z,13Z,16Z,19Z-docosahexaenoyl)-sn-glycero-3-phosphate + ADP + H(+) [RHEA:40359]
  1-octadecanoyl-2-(9Z-octadecenoyl)-sn-glycerol + ATP = 1-octadecanoyl-2-(9Z-octadecenoyl)-sn-glycero-3-phosphate + ADP + H(+) [RHEA:43424]
  1,2-ditetradecanoyl-sn-glycerol + ATP = 1,2-ditetradecanoyl-sn-glycero-3-phosphate + ADP + H(+) [RHEA:43444]
  1-(9Z-octadecenoyl)-2-hexadecanoyl-sn-glycerol + ATP = 1-(9Z)-octadecenoyl-2-hexadecanoyl-sn-glycero-3-phosphate + ADP + H(+) [RHEA:43420]
Member: diacylglycerol kinase (ATP) (EC 2.7.1.107); alkylglycerol kinase (EC 2.7.1.93). Genes: LOC101068375 (A0A674N762)
  1,2-di-(9Z-octadecenoyl)-sn-glycerol + ATP = 1,2-di-(9Z-octadecenoyl)-sn-glycero-3-phosphate + ADP + H(+) [RHEA:40327]
  a 1,2-diacyl-sn-glycerol + ATP = a 1,2-diacyl-sn-glycero-3-phosphate + ADP + H(+) [RHEA:10272]
  1-octadecanoyl-2-(5Z,8Z,11Z,14Z-eicosatetraenoyl)-sn-glycerol + ATP = 1-octadecanoyl-2-(5Z,8Z,11Z,14Z-eicosatetraenoyl)-sn-glycero-3-phosphate + ADP + H(+) [RHEA:40323]
  1,2-didecanoyl-sn-glycerol + ATP = 1,2-didecanoyl-sn-glycero-3-phosphate + ADP + H(+) [RHEA:43428]
  a 1-O-alkyl-sn-glycerol + ATP = a 1-O-alkyl-sn-glycero-3-phosphate + ADP + H(+) [RHEA:16937]
  1-O-alkyl-2-acyl-sn-glycerol + ATP = 1-O-alkyl-2-acyl-sn-glycero-3-phosphate + ADP + H(+) [RHEA:44072]
  1-O-hexadecyl-sn-glycerol + ATP = 1-O-hexadecyl-sn-glycero-3-phosphate + ADP + H(+) [RHEA:41672]
  1-O-hexadecyl-2-acetyl-sn-glycerol + ATP = 1-O-hexadecyl-2-acetyl-sn-glycero-3-phosphate + ADP + H(+) [RHEA:41676]
  1-O-hexadecyl-2-(5Z,8Z,11Z,14Z-eicosatetraenoyl)-sn-glycerol + ATP = 1-O-hexadecyl-2-(5Z,8Z,11Z,14Z-eicosatetraenoyl)-sn-glycero-3-phosphate + ADP + H(+) [RHEA:40403]
  1-hexadecanoyl-2-(9Z-octadecenoyl)-sn-glycerol + ATP = 1-hexadecanoyl-2-(9Z-octadecenoyl)-sn-glycero-3-phosphate + ADP + H(+) [RHEA:43416]
  1-O-hexadecyl-2-(9Z-octadecenoyl)-sn-glycerol + ATP = 1-O-hexadecyl-2-(9Z-octadecenoyl)-sn-glycero-3-phosphate + ADP + H(+) [RHEA:40407]
  1-hexadecanoyl-2-(5Z,8Z,11Z,14Z-eicosatetraenoyl)-sn-glycerol + ATP = 1-hexadecanoyl-2-(5Z,8Z,11Z,14Z-eicosatetraenoyl)-sn-glycero-3-phosphate + ADP + H(+) [RHEA:40335]
  1-eicosanoyl-2-(5Z,8Z,11Z,14Z)-eicosatetraenoyl-sn-glycerol + ATP = 1-eicosanoyl-2-(5Z,8Z,11Z,14Z)-eicosatetraenoyl-sn-glycero-3-phosphate + ADP + H(+) [RHEA:40331]
  1,2-di-(5Z,8Z,11Z,14Z)-eicosatetraenoyl-sn-glycerol + ATP = 1,2-di-(5Z,8Z,11Z,14Z)-eicosatetraenoyl-sn-glycero-3-phosphate + ADP + H(+) [RHEA:40351]
  1-octadecanoyl-2-(9Z-octadecenoyl)-sn-glycerol + ATP = 1-octadecanoyl-2-(9Z-octadecenoyl)-sn-glycero-3-phosphate + ADP + H(+) [RHEA:43424]
  1-octadecanoyl-2-(4Z,7Z,10Z,13Z,16Z,19Z-docosahexaenoyl)-sn-glycerol + ATP = 1-octadecanoyl-2-(4Z,7Z,10Z,13Z,16Z,19Z-docosahexaenoyl)-sn-glycero-3-phosphate + ADP + H(+) [RHEA:40359]
  1,2-ditetradecanoyl-sn-glycerol + ATP = 1,2-ditetradecanoyl-sn-glycero-3-phosphate + ADP + H(+) [RHEA:43444]
  1-(9Z-octadecenoyl)-2-hexadecanoyl-sn-glycerol + ATP = 1-(9Z)-octadecenoyl-2-hexadecanoyl-sn-glycero-3-phosphate + ADP + H(+) [RHEA:43420]
Member: diacylglycerol kinase (ATP) (EC 2.7.1.107); alkylglycerol kinase (EC 2.7.1.93). Genes: dgkaa (A0A674P296)
  1,2-di-(9Z-octadecenoyl)-sn-glycerol + ATP = 1,2-di-(9Z-octadecenoyl)-sn-glycero-3-phosphate + ADP + H(+) [RHEA:40327]
  a 1,2-diacyl-sn-glycerol + ATP = a 1,2-diacyl-sn-glycero-3-phosphate + ADP + H(+) [RHEA:10272]
  1-octadecanoyl-2-(5Z,8Z,11Z,14Z-eicosatetraenoyl)-sn-glycerol + ATP = 1-octadecanoyl-2-(5Z,8Z,11Z,14Z-eicosatetraenoyl)-sn-glycero-3-phosphate + ADP + H(+) [RHEA:40323]
  1,2-didecanoyl-sn-glycerol + ATP = 1,2-didecanoyl-sn-glycero-3-phosphate + ADP + H(+) [RHEA:43428]
  1-O-hexadecyl-sn-glycerol + ATP = 1-O-hexadecyl-sn-glycero-3-phosphate + ADP + H(+) [RHEA:41672]
  1-O-hexadecyl-2-acetyl-sn-glycerol + ATP = 1-O-hexadecyl-2-acetyl-sn-glycero-3-phosphate + ADP + H(+) [RHEA:41676]
  a 1-O-alkyl-sn-glycerol + ATP = a 1-O-alkyl-sn-glycero-3-phosphate + ADP + H(+) [RHEA:16937]
  1-O-alkyl-2-acyl-sn-glycerol + ATP = 1-O-alkyl-2-acyl-sn-glycero-3-phosphate + ADP + H(+) [RHEA:44072]
  1-O-hexadecyl-2-(5Z,8Z,11Z,14Z-eicosatetraenoyl)-sn-glycerol + ATP = 1-O-hexadecyl-2-(5Z,8Z,11Z,14Z-eicosatetraenoyl)-sn-glycero-3-phosphate + ADP + H(+) [RHEA:40403]
  1-hexadecanoyl-2-(9Z-octadecenoyl)-sn-glycerol + ATP = 1-hexadecanoyl-2-(9Z-octadecenoyl)-sn-glycero-3-phosphate + ADP + H(+) [RHEA:43416]
  1-O-hexadecyl-2-(9Z-octadecenoyl)-sn-glycerol + ATP = 1-O-hexadecyl-2-(9Z-octadecenoyl)-sn-glycero-3-phosphate + ADP + H(+) [RHEA:40407]
  2-(9Z-octadecenoyl)-glycerol + ATP = 2-(9Z-octadecenoyl)-sn-glycero-3-phosphate + ADP + H(+) [RHEA:63328]
  1,2-dihexadecanoyl-sn-glycerol + ATP = 1,2-dihexadecanoyl-sn-glycero-3-phosphate + ADP + H(+) [RHEA:63324]
Member: diacylglycerol kinase (ATP) (EC 2.7.1.107); alkylglycerol kinase (EC 2.7.1.93). Genes: LOC101068375 (H2S4C9)
  1,2-di-(9Z-octadecenoyl)-sn-glycerol + ATP = 1,2-di-(9Z-octadecenoyl)-sn-glycero-3-phosphate + ADP + H(+) [RHEA:40327]
  a 1,2-diacyl-sn-glycerol + ATP = a 1,2-diacyl-sn-glycero-3-phosphate + ADP + H(+) [RHEA:10272]
  1-octadecanoyl-2-(5Z,8Z,11Z,14Z-eicosatetraenoyl)-sn-glycerol + ATP = 1-octadecanoyl-2-(5Z,8Z,11Z,14Z-eicosatetraenoyl)-sn-glycero-3-phosphate + ADP + H(+) [RHEA:40323]
  1,2-didecanoyl-sn-glycerol + ATP = 1,2-didecanoyl-sn-glycero-3-phosphate + ADP + H(+) [RHEA:43428]
  1-O-hexadecyl-sn-glycerol + ATP = 1-O-hexadecyl-sn-glycero-3-phosphate + ADP + H(+) [RHEA:41672]
  1-O-hexadecyl-2-acetyl-sn-glycerol + ATP = 1-O-hexadecyl-2-acetyl-sn-glycero-3-phosphate + ADP + H(+) [RHEA:41676]
  1-O-alkyl-2-acyl-sn-glycerol + ATP = 1-O-alkyl-2-acyl-sn-glycero-3-phosphate + ADP + H(+) [RHEA:44072]
  a 1-O-alkyl-sn-glycerol + ATP = a 1-O-alkyl-sn-glycero-3-phosphate + ADP + H(+) [RHEA:16937]
  1-O-hexadecyl-2-(9Z-octadecenoyl)-sn-glycerol + ATP = 1-O-hexadecyl-2-(9Z-octadecenoyl)-sn-glycero-3-phosphate + ADP + H(+) [RHEA:40407]
  1-O-hexadecyl-2-(5Z,8Z,11Z,14Z-eicosatetraenoyl)-sn-glycerol + ATP = 1-O-hexadecyl-2-(5Z,8Z,11Z,14Z-eicosatetraenoyl)-sn-glycero-3-phosphate + ADP + H(+) [RHEA:40403]
  1-hexadecanoyl-2-(9Z-octadecenoyl)-sn-glycerol + ATP = 1-hexadecanoyl-2-(9Z-octadecenoyl)-sn-glycero-3-phosphate + ADP + H(+) [RHEA:43416]
  1-eicosanoyl-2-(5Z,8Z,11Z,14Z)-eicosatetraenoyl-sn-glycerol + ATP = 1-eicosanoyl-2-(5Z,8Z,11Z,14Z)-eicosatetraenoyl-sn-glycero-3-phosphate + ADP + H(+) [RHEA:40331]
  1,2-di-(5Z,8Z,11Z,14Z)-eicosatetraenoyl-sn-glycerol + ATP = 1,2-di-(5Z,8Z,11Z,14Z)-eicosatetraenoyl-sn-glycero-3-phosphate + ADP + H(+) [RHEA:40351]
  1-hexadecanoyl-2-(5Z,8Z,11Z,14Z-eicosatetraenoyl)-sn-glycerol + ATP = 1-hexadecanoyl-2-(5Z,8Z,11Z,14Z-eicosatetraenoyl)-sn-glycero-3-phosphate + ADP + H(+) [RHEA:40335]
  1,2-ditetradecanoyl-sn-glycerol + ATP = 1,2-ditetradecanoyl-sn-glycero-3-phosphate + ADP + H(+) [RHEA:43444]
  1-(9Z-octadecenoyl)-2-hexadecanoyl-sn-glycerol + ATP = 1-(9Z)-octadecenoyl-2-hexadecanoyl-sn-glycero-3-phosphate + ADP + H(+) [RHEA:43420]
  1-octadecanoyl-2-(9Z-octadecenoyl)-sn-glycerol + ATP = 1-octadecanoyl-2-(9Z-octadecenoyl)-sn-glycero-3-phosphate + ADP + H(+) [RHEA:43424]
  1-octadecanoyl-2-(4Z,7Z,10Z,13Z,16Z,19Z-docosahexaenoyl)-sn-glycerol + ATP = 1-octadecanoyl-2-(4Z,7Z,10Z,13Z,16Z,19Z-docosahexaenoyl)-sn-glycero-3-phosphate + ADP + H(+) [RHEA:40359]
Member: diacylglycerol kinase (ATP) (EC 2.7.1.107); alkylglycerol kinase (EC 2.7.1.93). Genes: dgkaa (H2UR47)
  1,2-di-(9Z-octadecenoyl)-sn-glycerol + ATP = 1,2-di-(9Z-octadecenoyl)-sn-glycero-3-phosphate + ADP + H(+) [RHEA:40327]
  a 1,2-diacyl-sn-glycerol + ATP = a 1,2-diacyl-sn-glycero-3-phosphate + ADP + H(+) [RHEA:10272]
  1-octadecanoyl-2-(5Z,8Z,11Z,14Z-eicosatetraenoyl)-sn-glycerol + ATP = 1-octadecanoyl-2-(5Z,8Z,11Z,14Z-eicosatetraenoyl)-sn-glycero-3-phosphate + ADP + H(+) [RHEA:40323]
  1,2-didecanoyl-sn-glycerol + ATP = 1,2-didecanoyl-sn-glycero-3-phosphate + ADP + H(+) [RHEA:43428]
  1-O-hexadecyl-sn-glycerol + ATP = 1-O-hexadecyl-sn-glycero-3-phosphate + ADP + H(+) [RHEA:41672]
  1-O-alkyl-2-acyl-sn-glycerol + ATP = 1-O-alkyl-2-acyl-sn-glycero-3-phosphate + ADP + H(+) [RHEA:44072]
  1-O-hexadecyl-2-acetyl-sn-glycerol + ATP = 1-O-hexadecyl-2-acetyl-sn-glycero-3-phosphate + ADP + H(+) [RHEA:41676]
  a 1-O-alkyl-sn-glycerol + ATP = a 1-O-alkyl-sn-glycero-3-phosphate + ADP + H(+) [RHEA:16937]
  1-O-hexadecyl-2-(5Z,8Z,11Z,14Z-eicosatetraenoyl)-sn-glycerol + ATP = 1-O-hexadecyl-2-(5Z,8Z,11Z,14Z-eicosatetraenoyl)-sn-glycero-3-phosphate + ADP + H(+) [RHEA:40403]
  1-hexadecanoyl-2-(9Z-octadecenoyl)-sn-glycerol + ATP = 1-hexadecanoyl-2-(9Z-octadecenoyl)-sn-glycero-3-phosphate + ADP + H(+) [RHEA:43416]
  1-O-hexadecyl-2-(9Z-octadecenoyl)-sn-glycerol + ATP = 1-O-hexadecyl-2-(9Z-octadecenoyl)-sn-glycero-3-phosphate + ADP + H(+) [RHEA:40407]
  1,2-dihexadecanoyl-sn-glycerol + ATP = 1,2-dihexadecanoyl-sn-glycero-3-phosphate + ADP + H(+) [RHEA:63324]
  2-(9Z-octadecenoyl)-glycerol + ATP = 2-(9Z-octadecenoyl)-sn-glycero-3-phosphate + ADP + H(+) [RHEA:63328]
Member: diacylglycerol kinase (ATP) (EC 2.7.1.107); alkylglycerol kinase (EC 2.7.1.93). Genes: dgkzb (A0A674PNQ5)
  1,2-di-(9Z-octadecenoyl)-sn-glycerol + ATP = 1,2-di-(9Z-octadecenoyl)-sn-glycero-3-phosphate + ADP + H(+) [RHEA:40327]
  a 1,2-diacyl-sn-glycerol + ATP = a 1,2-diacyl-sn-glycero-3-phosphate + ADP + H(+) [RHEA:10272]
  1-octadecanoyl-2-(5Z,8Z,11Z,14Z-eicosatetraenoyl)-sn-glycerol + ATP = 1-octadecanoyl-2-(5Z,8Z,11Z,14Z-eicosatetraenoyl)-sn-glycero-3-phosphate + ADP + H(+) [RHEA:40323]
  1,2-didecanoyl-sn-glycerol + ATP = 1,2-didecanoyl-sn-glycero-3-phosphate + ADP + H(+) [RHEA:43428]
  1-O-hexadecyl-2-acetyl-sn-glycerol + ATP = 1-O-hexadecyl-2-acetyl-sn-glycero-3-phosphate + ADP + H(+) [RHEA:41676]
  1-O-hexadecyl-sn-glycerol + ATP = 1-O-hexadecyl-sn-glycero-3-phosphate + ADP + H(+) [RHEA:41672]
  a 1-O-alkyl-sn-glycerol + ATP = a 1-O-alkyl-sn-glycero-3-phosphate + ADP + H(+) [RHEA:16937]
  1-O-alkyl-2-acyl-sn-glycerol + ATP = 1-O-alkyl-2-acyl-sn-glycero-3-phosphate + ADP + H(+) [RHEA:44072]
  1-O-hexadecyl-2-(9Z-octadecenoyl)-sn-glycerol + ATP = 1-O-hexadecyl-2-(9Z-octadecenoyl)-sn-glycero-3-phosphate + ADP + H(+) [RHEA:40407]
  1-O-hexadecyl-2-(5Z,8Z,11Z,14Z-eicosatetraenoyl)-sn-glycerol + ATP = 1-O-hexadecyl-2-(5Z,8Z,11Z,14Z-eicosatetraenoyl)-sn-glycero-3-phosphate + ADP + H(+) [RHEA:40403]
  1-hexadecanoyl-2-(9Z-octadecenoyl)-sn-glycerol + ATP = 1-hexadecanoyl-2-(9Z-octadecenoyl)-sn-glycero-3-phosphate + ADP + H(+) [RHEA:43416]
  1,2-di-(5Z,8Z,11Z,14Z)-eicosatetraenoyl-sn-glycerol + ATP = 1,2-di-(5Z,8Z,11Z,14Z)-eicosatetraenoyl-sn-glycero-3-phosphate + ADP + H(+) [RHEA:40351]
  1-eicosanoyl-2-(5Z,8Z,11Z,14Z)-eicosatetraenoyl-sn-glycerol + ATP = 1-eicosanoyl-2-(5Z,8Z,11Z,14Z)-eicosatetraenoyl-sn-glycero-3-phosphate + ADP + H(+) [RHEA:40331]
  1-hexadecanoyl-2-(5Z,8Z,11Z,14Z-eicosatetraenoyl)-sn-glycerol + ATP = 1-hexadecanoyl-2-(5Z,8Z,11Z,14Z-eicosatetraenoyl)-sn-glycero-3-phosphate + ADP + H(+) [RHEA:40335]
  1,2-ditetradecanoyl-sn-glycerol + ATP = 1,2-ditetradecanoyl-sn-glycero-3-phosphate + ADP + H(+) [RHEA:43444]
  1-octadecanoyl-2-(4Z,7Z,10Z,13Z,16Z,19Z-docosahexaenoyl)-sn-glycerol + ATP = 1-octadecanoyl-2-(4Z,7Z,10Z,13Z,16Z,19Z-docosahexaenoyl)-sn-glycero-3-phosphate + ADP + H(+) [RHEA:40359]
  1-(9Z-octadecenoyl)-2-hexadecanoyl-sn-glycerol + ATP = 1-(9Z)-octadecenoyl-2-hexadecanoyl-sn-glycero-3-phosphate + ADP + H(+) [RHEA:43420]
  1-octadecanoyl-2-(9Z-octadecenoyl)-sn-glycerol + ATP = 1-octadecanoyl-2-(9Z-octadecenoyl)-sn-glycero-3-phosphate + ADP + H(+) [RHEA:43424]
Member: diacylglycerol kinase (ATP) (EC 2.7.1.107); alkylglycerol kinase (EC 2.7.1.93). Genes: LOC101068375 (H2S4D0)
  1,2-di-(9Z-octadecenoyl)-sn-glycerol + ATP = 1,2-di-(9Z-octadecenoyl)-sn-glycero-3-phosphate + ADP + H(+) [RHEA:40327]
  a 1,2-diacyl-sn-glycerol + ATP = a 1,2-diacyl-sn-glycero-3-phosphate + ADP + H(+) [RHEA:10272]
  1-octadecanoyl-2-(5Z,8Z,11Z,14Z-eicosatetraenoyl)-sn-glycerol + ATP = 1-octadecanoyl-2-(5Z,8Z,11Z,14Z-eicosatetraenoyl)-sn-glycero-3-phosphate + ADP + H(+) [RHEA:40323]
  1,2-didecanoyl-sn-glycerol + ATP = 1,2-didecanoyl-sn-glycero-3-phosphate + ADP + H(+) [RHEA:43428]
  1-O-hexadecyl-2-acetyl-sn-glycerol + ATP = 1-O-hexadecyl-2-acetyl-sn-glycero-3-phosphate + ADP + H(+) [RHEA:41676]
  1-O-hexadecyl-sn-glycerol + ATP = 1-O-hexadecyl-sn-glycero-3-phosphate + ADP + H(+) [RHEA:41672]
  1-O-alkyl-2-acyl-sn-glycerol + ATP = 1-O-alkyl-2-acyl-sn-glycero-3-phosphate + ADP + H(+) [RHEA:44072]
  a 1-O-alkyl-sn-glycerol + ATP = a 1-O-alkyl-sn-glycero-3-phosphate + ADP + H(+) [RHEA:16937]
  1-O-hexadecyl-2-(5Z,8Z,11Z,14Z-eicosatetraenoyl)-sn-glycerol + ATP = 1-O-hexadecyl-2-(5Z,8Z,11Z,14Z-eicosatetraenoyl)-sn-glycero-3-phosphate + ADP + H(+) [RHEA:40403]
  1-hexadecanoyl-2-(9Z-octadecenoyl)-sn-glycerol + ATP = 1-hexadecanoyl-2-(9Z-octadecenoyl)-sn-glycero-3-phosphate + ADP + H(+) [RHEA:43416]
  1-O-hexadecyl-2-(9Z-octadecenoyl)-sn-glycerol + ATP = 1-O-hexadecyl-2-(9Z-octadecenoyl)-sn-glycero-3-phosphate + ADP + H(+) [RHEA:40407]
  1-eicosanoyl-2-(5Z,8Z,11Z,14Z)-eicosatetraenoyl-sn-glycerol + ATP = 1-eicosanoyl-2-(5Z,8Z,11Z,14Z)-eicosatetraenoyl-sn-glycero-3-phosphate + ADP + H(+) [RHEA:40331]
  1-hexadecanoyl-2-(5Z,8Z,11Z,14Z-eicosatetraenoyl)-sn-glycerol + ATP = 1-hexadecanoyl-2-(5Z,8Z,11Z,14Z-eicosatetraenoyl)-sn-glycero-3-phosphate + ADP + H(+) [RHEA:40335]
  1,2-di-(5Z,8Z,11Z,14Z)-eicosatetraenoyl-sn-glycerol + ATP = 1,2-di-(5Z,8Z,11Z,14Z)-eicosatetraenoyl-sn-glycero-3-phosphate + ADP + H(+) [RHEA:40351]
  1-(9Z-octadecenoyl)-2-hexadecanoyl-sn-glycerol + ATP = 1-(9Z)-octadecenoyl-2-hexadecanoyl-sn-glycero-3-phosphate + ADP + H(+) [RHEA:43420]
  1-octadecanoyl-2-(9Z-octadecenoyl)-sn-glycerol + ATP = 1-octadecanoyl-2-(9Z-octadecenoyl)-sn-glycero-3-phosphate + ADP + H(+) [RHEA:43424]
  1,2-ditetradecanoyl-sn-glycerol + ATP = 1,2-ditetradecanoyl-sn-glycero-3-phosphate + ADP + H(+) [RHEA:43444]
  1-octadecanoyl-2-(4Z,7Z,10Z,13Z,16Z,19Z-docosahexaenoyl)-sn-glycerol + ATP = 1-octadecanoyl-2-(4Z,7Z,10Z,13Z,16Z,19Z-docosahexaenoyl)-sn-glycero-3-phosphate + ADP + H(+) [RHEA:40359]
Member: diacylglycerol kinase (ATP) (EC 2.7.1.107); alkylglycerol kinase (EC 2.7.1.93). Genes: LOC101068375 (A0A3B5KN90)
  1,2-di-(9Z-octadecenoyl)-sn-glycerol + ATP = 1,2-di-(9Z-octadecenoyl)-sn-glycero-3-phosphate + ADP + H(+) [RHEA:40327]
  a 1,2-diacyl-sn-glycerol + ATP = a 1,2-diacyl-sn-glycero-3-phosphate + ADP + H(+) [RHEA:10272]
  1-octadecanoyl-2-(5Z,8Z,11Z,14Z-eicosatetraenoyl)-sn-glycerol + ATP = 1-octadecanoyl-2-(5Z,8Z,11Z,14Z-eicosatetraenoyl)-sn-glycero-3-phosphate + ADP + H(+) [RHEA:40323]
  1,2-didecanoyl-sn-glycerol + ATP = 1,2-didecanoyl-sn-glycero-3-phosphate + ADP + H(+) [RHEA:43428]
  1-O-alkyl-2-acyl-sn-glycerol + ATP = 1-O-alkyl-2-acyl-sn-glycero-3-phosphate + ADP + H(+) [RHEA:44072]
  a 1-O-alkyl-sn-glycerol + ATP = a 1-O-alkyl-sn-glycero-3-phosphate + ADP + H(+) [RHEA:16937]
  1-O-hexadecyl-sn-glycerol + ATP = 1-O-hexadecyl-sn-glycero-3-phosphate + ADP + H(+) [RHEA:41672]
  1-O-hexadecyl-2-acetyl-sn-glycerol + ATP = 1-O-hexadecyl-2-acetyl-sn-glycero-3-phosphate + ADP + H(+) [RHEA:41676]
  1-O-hexadecyl-2-(5Z,8Z,11Z,14Z-eicosatetraenoyl)-sn-glycerol + ATP = 1-O-hexadecyl-2-(5Z,8Z,11Z,14Z-eicosatetraenoyl)-sn-glycero-3-phosphate + ADP + H(+) [RHEA:40403]
  1-hexadecanoyl-2-(9Z-octadecenoyl)-sn-glycerol + ATP = 1-hexadecanoyl-2-(9Z-octadecenoyl)-sn-glycero-3-phosphate + ADP + H(+) [RHEA:43416]
  1-O-hexadecyl-2-(9Z-octadecenoyl)-sn-glycerol + ATP = 1-O-hexadecyl-2-(9Z-octadecenoyl)-sn-glycero-3-phosphate + ADP + H(+) [RHEA:40407]
  1-hexadecanoyl-2-(5Z,8Z,11Z,14Z-eicosatetraenoyl)-sn-glycerol + ATP = 1-hexadecanoyl-2-(5Z,8Z,11Z,14Z-eicosatetraenoyl)-sn-glycero-3-phosphate + ADP + H(+) [RHEA:40335]
  1-eicosanoyl-2-(5Z,8Z,11Z,14Z)-eicosatetraenoyl-sn-glycerol + ATP = 1-eicosanoyl-2-(5Z,8Z,11Z,14Z)-eicosatetraenoyl-sn-glycero-3-phosphate + ADP + H(+) [RHEA:40331]
  1,2-di-(5Z,8Z,11Z,14Z)-eicosatetraenoyl-sn-glycerol + ATP = 1,2-di-(5Z,8Z,11Z,14Z)-eicosatetraenoyl-sn-glycero-3-phosphate + ADP + H(+) [RHEA:40351]
  1-octadecanoyl-2-(9Z-octadecenoyl)-sn-glycerol + ATP = 1-octadecanoyl-2-(9Z-octadecenoyl)-sn-glycero-3-phosphate + ADP + H(+) [RHEA:43424]
  1-octadecanoyl-2-(4Z,7Z,10Z,13Z,16Z,19Z-docosahexaenoyl)-sn-glycerol + ATP = 1-octadecanoyl-2-(4Z,7Z,10Z,13Z,16Z,19Z-docosahexaenoyl)-sn-glycero-3-phosphate + ADP + H(+) [RHEA:40359]
  1,2-ditetradecanoyl-sn-glycerol + ATP = 1,2-ditetradecanoyl-sn-glycero-3-phosphate + ADP + H(+) [RHEA:43444]
  1-(9Z-octadecenoyl)-2-hexadecanoyl-sn-glycerol + ATP = 1-(9Z)-octadecenoyl-2-hexadecanoyl-sn-glycero-3-phosphate + ADP + H(+) [RHEA:43420]
Member: diacylglycerol kinase (ATP) (EC 2.7.1.107); alkylglycerol kinase (EC 2.7.1.93). Genes: dgkzb (A0A674N327)
  1,2-di-(9Z-octadecenoyl)-sn-glycerol + ATP = 1,2-di-(9Z-octadecenoyl)-sn-glycero-3-phosphate + ADP + H(+) [RHEA:40327]
  a 1,2-diacyl-sn-glycerol + ATP = a 1,2-diacyl-sn-glycero-3-phosphate + ADP + H(+) [RHEA:10272]
  1-octadecanoyl-2-(5Z,8Z,11Z,14Z-eicosatetraenoyl)-sn-glycerol + ATP = 1-octadecanoyl-2-(5Z,8Z,11Z,14Z-eicosatetraenoyl)-sn-glycero-3-phosphate + ADP + H(+) [RHEA:40323]
  1,2-didecanoyl-sn-glycerol + ATP = 1,2-didecanoyl-sn-glycero-3-phosphate + ADP + H(+) [RHEA:43428]
  1-O-alkyl-2-acyl-sn-glycerol + ATP = 1-O-alkyl-2-acyl-sn-glycero-3-phosphate + ADP + H(+) [RHEA:44072]
  1-O-hexadecyl-2-acetyl-sn-glycerol + ATP = 1-O-hexadecyl-2-acetyl-sn-glycero-3-phosphate + ADP + H(+) [RHEA:41676]
  1-O-hexadecyl-sn-glycerol + ATP = 1-O-hexadecyl-sn-glycero-3-phosphate + ADP + H(+) [RHEA:41672]
  a 1-O-alkyl-sn-glycerol + ATP = a 1-O-alkyl-sn-glycero-3-phosphate + ADP + H(+) [RHEA:16937]
  1-O-hexadecyl-2-(5Z,8Z,11Z,14Z-eicosatetraenoyl)-sn-glycerol + ATP = 1-O-hexadecyl-2-(5Z,8Z,11Z,14Z-eicosatetraenoyl)-sn-glycero-3-phosphate + ADP + H(+) [RHEA:40403]
  1-hexadecanoyl-2-(9Z-octadecenoyl)-sn-glycerol + ATP = 1-hexadecanoyl-2-(9Z-octadecenoyl)-sn-glycero-3-phosphate + ADP + H(+) [RHEA:43416]
  1-O-hexadecyl-2-(9Z-octadecenoyl)-sn-glycerol + ATP = 1-O-hexadecyl-2-(9Z-octadecenoyl)-sn-glycero-3-phosphate + ADP + H(+) [RHEA:40407]
  1-hexadecanoyl-2-(5Z,8Z,11Z,14Z-eicosatetraenoyl)-sn-glycerol + ATP = 1-hexadecanoyl-2-(5Z,8Z,11Z,14Z-eicosatetraenoyl)-sn-glycero-3-phosphate + ADP + H(+) [RHEA:40335]
  1-eicosanoyl-2-(5Z,8Z,11Z,14Z)-eicosatetraenoyl-sn-glycerol + ATP = 1-eicosanoyl-2-(5Z,8Z,11Z,14Z)-eicosatetraenoyl-sn-glycero-3-phosphate + ADP + H(+) [RHEA:40331]
  1,2-di-(5Z,8Z,11Z,14Z)-eicosatetraenoyl-sn-glycerol + ATP = 1,2-di-(5Z,8Z,11Z,14Z)-eicosatetraenoyl-sn-glycero-3-phosphate + ADP + H(+) [RHEA:40351]
  1-octadecanoyl-2-(9Z-octadecenoyl)-sn-glycerol + ATP = 1-octadecanoyl-2-(9Z-octadecenoyl)-sn-glycero-3-phosphate + ADP + H(+) [RHEA:43424]
  1-octadecanoyl-2-(4Z,7Z,10Z,13Z,16Z,19Z-docosahexaenoyl)-sn-glycerol + ATP = 1-octadecanoyl-2-(4Z,7Z,10Z,13Z,16Z,19Z-docosahexaenoyl)-sn-glycero-3-phosphate + ADP + H(+) [RHEA:40359]
  1-(9Z-octadecenoyl)-2-hexadecanoyl-sn-glycerol + ATP = 1-(9Z)-octadecenoyl-2-hexadecanoyl-sn-glycero-3-phosphate + ADP + H(+) [RHEA:43420]
  1,2-ditetradecanoyl-sn-glycerol + ATP = 1,2-ditetradecanoyl-sn-glycero-3-phosphate + ADP + H(+) [RHEA:43444]
Member: diacylglycerol kinase (ATP) (EC 2.7.1.107). Genes: dgke (H2RYJ5)
  1,2-di-(9Z-octadecenoyl)-sn-glycerol + ATP = 1,2-di-(9Z-octadecenoyl)-sn-glycero-3-phosphate + ADP + H(+) [RHEA:40327]
  a 1,2-diacyl-sn-glycerol + ATP = a 1,2-diacyl-sn-glycero-3-phosphate + ADP + H(+) [RHEA:10272]
  1-octadecanoyl-2-(9Z,12Z)-octadecadienoyl-sn-glycerol + ATP = 1-octadecanoyl-2-(9Z,12Z-octadecadienoyl)-sn-glycero-3-phosphate + ADP + H(+) [RHEA:40339]
  1-eicosanoyl-2-(5Z,8Z,11Z,14Z)-eicosatetraenoyl-sn-glycerol + ATP = 1-eicosanoyl-2-(5Z,8Z,11Z,14Z)-eicosatetraenoyl-sn-glycero-3-phosphate + ADP + H(+) [RHEA:40331]
  1-hexadecanoyl-2-(5Z,8Z,11Z,14Z-eicosatetraenoyl)-sn-glycerol + ATP = 1-hexadecanoyl-2-(5Z,8Z,11Z,14Z-eicosatetraenoyl)-sn-glycero-3-phosphate + ADP + H(+) [RHEA:40335]
  1,2-di-(5Z,8Z,11Z,14Z)-eicosatetraenoyl-sn-glycerol + ATP = 1,2-di-(5Z,8Z,11Z,14Z)-eicosatetraenoyl-sn-glycero-3-phosphate + ADP + H(+) [RHEA:40351]
  1,2-di-(9Z,12Z-octadecadienoyl)-sn-glycerol + ATP = 1,2-di-(9Z,12Z-octadecadienoyl)-sn-glycero-3-phosphate + ADP + H(+) [RHEA:40355]
Member: diacylglycerol kinase (ATP) (EC 2.7.1.107). Genes: dgke (A0A674MPQ4)
  1,2-di-(9Z-octadecenoyl)-sn-glycerol + ATP = 1,2-di-(9Z-octadecenoyl)-sn-glycero-3-phosphate + ADP + H(+) [RHEA:40327]
  a 1,2-diacyl-sn-glycerol + ATP = a 1,2-diacyl-sn-glycero-3-phosphate + ADP + H(+) [RHEA:10272]
  1-octadecanoyl-2-(9Z,12Z)-octadecadienoyl-sn-glycerol + ATP = 1-octadecanoyl-2-(9Z,12Z-octadecadienoyl)-sn-glycero-3-phosphate + ADP + H(+) [RHEA:40339]
  1-hexadecanoyl-2-(5Z,8Z,11Z,14Z-eicosatetraenoyl)-sn-glycerol + ATP = 1-hexadecanoyl-2-(5Z,8Z,11Z,14Z-eicosatetraenoyl)-sn-glycero-3-phosphate + ADP + H(+) [RHEA:40335]
  1,2-di-(5Z,8Z,11Z,14Z)-eicosatetraenoyl-sn-glycerol + ATP = 1,2-di-(5Z,8Z,11Z,14Z)-eicosatetraenoyl-sn-glycero-3-phosphate + ADP + H(+) [RHEA:40351]
  1-eicosanoyl-2-(5Z,8Z,11Z,14Z)-eicosatetraenoyl-sn-glycerol + ATP = 1-eicosanoyl-2-(5Z,8Z,11Z,14Z)-eicosatetraenoyl-sn-glycero-3-phosphate + ADP + H(+) [RHEA:40331]
  1,2-di-(9Z,12Z-octadecadienoyl)-sn-glycerol + ATP = 1,2-di-(9Z,12Z-octadecadienoyl)-sn-glycero-3-phosphate + ADP + H(+) [RHEA:40355]
Member: diacylglycerol O-acyltransferase (EC 2.3.1.20); retinol O-fatty-acyltransferase (EC 2.3.1.76). Genes: dgat1a (H2U4I6)
  1-O-(9Z-octadecyl)-3-(9Z-octadecenoyl)-glycerol + (9Z)-octadecenoyl-CoA = 1-O-(9Z-octadecenyl)-2,3-di-(9Z-octadecenoyl)glycerol + CoA [RHEA:55344]
  1-O-(9Z-octadecenyl)-glycerol + (9Z)-octadecenoyl-CoA = 1-O-(9Z-octadecyl)-3-(9Z-octadecenoyl)-glycerol + CoA [RHEA:55340]
  an acyl-CoA + a 1,2-diacyl-sn-glycerol = a triacyl-sn-glycerol + CoA [RHEA:10868]
  2-(9Z-octadecenoyl)-glycerol + (9Z)-octadecenoyl-CoA = 1,2-di-(9Z-octadecenoyl)-sn-glycerol + CoA [RHEA:37911]
  1-(9Z-octadecenoyl)-glycerol + (9Z)-octadecenoyl-CoA = 1,2-di-(9Z-octadecenoyl)-glycerol + CoA [RHEA:37915]
  1,3-di-(9Z-octadecenoyl)-glycerol + (9Z)-octadecenoyl-CoA = 1,2,3-tri-(9Z-octadecenoyl)-glycerol + CoA [RHEA:38435]
  2-(9Z-octadecenoyl)-glycerol + hexadecanoyl-CoA = 1-hexadecanoyl-2-(9Z-octadecenoyl)-sn-glycerol + CoA [RHEA:38071]
  1,2-di-(9Z-octadecenoyl)-sn-glycerol + hexadecanoyl-CoA = 1,2-di-(9Z)-octadecenoyl-3-hexadecanoyl-sn-glycerol + CoA [RHEA:38163]
  1,2-di-(9Z-octadecenoyl)-sn-glycerol + (9Z)-octadecenoyl-CoA = 1,2,3-tri-(9Z-octadecenoyl)-glycerol + CoA [RHEA:38219]
  1,2-di-(9Z-octadecenoyl)-glycerol + (9Z)-octadecenoate + H(+) = 1,2,3-tri-(9Z-octadecenoyl)-glycerol + H2O [RHEA:38379]
  all-trans-retinol + hexadecanoyl-CoA = all-trans-retinyl hexadecanoate + CoA [RHEA:38175]
  13-cis-retinol + hexadecanoyl-CoA = 13-cis-retinyl hexadecanoate + CoA [RHEA:55296]
  hexadecane-1,2-diol + hexadecanoyl-CoA = 2-hydroxyhexadecyl hexadecanoate + CoA [RHEA:38171]
  hexadecane-1,2-diol + 2 hexadecanoyl-CoA = 1,2-O,O-dihexadecanoyl-1,2-hexadecanediol + 2 CoA [RHEA:38211]
  all-trans-retinol + an acyl-CoA = an all-trans-retinyl ester + CoA [RHEA:11488]
  2,3-di-(9Z)-octadecenoyl-sn-glycerol + (9Z)-octadecenoyl-CoA = 1,2,3-tri-(9Z-octadecenoyl)-glycerol + CoA [RHEA:38439]
  1-octadecanoyl-2-(5Z,8Z,11Z,14Z-eicosatetraenoyl)-sn-glycerol + (9Z)-octadecenoyl-CoA = 1-octadecanoyl-2-(5Z,8Z,11Z,14Z)-eicosatetraenoyl-3-(9Z)-octadecenoyl-sn-glycerol + CoA [RHEA:38307]
  hexadecan-1-ol + hexadecanoyl-CoA = hexadecyl hexadecanoate + CoA [RHEA:38167]
